A KEGG organism pathway
Organism: Loxodonta africana (African savanna elephant) (Eukaryotes > Animals > Mammals > Proboscidea)
Derived from the reference map by orthology, which does not show that the pathway is active here.

[Interactions and regulation (reference wiring, genes placed by orthology)]
  CDH1 activates CTNNB1.
  CTNNB1 is linked to CTNNA2/CTNNA3/CTNNA1 and ARHGAP10 (relation type not given).
  ARHGAP10 activates ACTB/ACTG1.
  CBL ubiquitinates MET.
  MET phosphorylates GAB1.
  GAB1 activates PIK3R1 group (PIK3R1, PIK3R2, PIK3R3, PIK3CA, PIK3CB, PIK3CD) and CRK/CRKL.
  PIK3R1 group activates CDC42.
  CDC42 activates WASL/111747983 [WASL]/111751670 [WASL].
  WASL/111747983 [WASL]/111751670 [WASL] activates ACTR2 group (ACTR2, ACTR3B, ACTR3, ARPC5L, ARPC5, ARPC3, ARPC1A, ARPC1B, ARPC2).
  ACTR2 group activates ACTB/ACTG1.
  CRK/CRKL activates DOCK1.
  DOCK1 activates RAC1.
  RAC1 activates WASF1/WASF2.
  WASF1/WASF2 activates ACTR2 group.
  SRC activates CTTN/HCLS1 and PTK2.
  CTTN/HCLS1 activates DNM1/DNM2.
  PTK2 activates BCAR1.
  BCAR1 phosphorylates PXN.
  PXN activates ACTB/ACTG1.
  FN1 activates ITGA5/ITGB1.
  ITGA5/ITGB1 activates ILK.
  ILK phosphorylates PXN.
  ARHGEF26 activates RHOG.
  RHOG activates ELMO1/ELMO2/ELMO3.
  ELMO1/ELMO2/ELMO3 activates DOCK1.
  RHOA activates ACTB/ACTG1.
  VCL activates ACTB/ACTG1.

[Genes]
  PIK3CA (100657948): phosphatidylinositol 4,5-bisphosphate 3-kinase catalytic subunit alpha isoform [K00922; EC 2.7.1.153]
  PIK3CB (100658340): phosphatidylinositol 4,5-bisphosphate 3-kinase catalytic subunit beta isoform isoform X1 [K00922; EC 2.7.1.153]
  PIK3CD (100666266): phosphatidylinositol 4,5-bisphosphate 3-kinase catalytic subunit delta isoform [K00922; EC 2.7.1.153]
  DNM1 (100655058): dynamin-1 isoform X1 [K01528; EC 3.6.5.5]
  CTNNB1 (100670988): LOW QUALITY PROTEIN: catenin beta-1 [K02105]
  PIK3R1 (100653731): phosphatidylinositol 3-kinase regulatory subunit alpha isoform X1 [K02649]
  PIK3R2 (100665045): phosphatidylinositol 3-kinase regulatory subunit beta [K02649]
  PIK3R3 (100675496): phosphatidylinositol 3-kinase regulatory subunit gamma [K02649]
  RAC1 (100664204): ras-related C3 botulinum toxin substrate 1 [K04392]
  CDC42 (100664103): cell division control protein 42 homolog [K04393]
  CRK (100659273): adapter molecule crk isoform X1 [K04438]
  CRKL (100662046): crk-like protein [K04438]
  RHOA (100677447): transforming protein RhoA [K04513]
  CLTA (100655060): clathrin light chain A isoform X1 [K04644]
  CLTB (100670478): LOW QUALITY PROTEIN: clathrin light chain B [K04645]
  CLTCL1 (100654462): LOW QUALITY PROTEIN: clathrin heavy chain 2 [K04646]
  CLTC (100655658): clathrin heavy chain 1 [K04646]
  CBL (100658892): LOW QUALITY PROTEIN: E3 ubiquitin-protein ligase CBL [K04707; EC 2.3.2.27]
  MET (100656285): hepatocyte growth factor receptor isoform X1 [K05099; EC 2.7.10.1]
  CDH1 (100659456): cadherin-1 [K05689]
  CTNNA2 (100661836): catenin alpha-2 isoform X3 [K05691]
  CTNNA3 (100667386): catenin alpha-3 [K05691]
  CTNNA1 (100672682): LOW QUALITY PROTEIN: catenin alpha-1 [K05691]
  ACTB (100654618): actin, cytoplasmic 1 [K05692]
  ACTG1 (100670743): actin, cytoplasmic 2 [K05692]
  VCL (100654211): vinculin [K05700]
  SRC (100675475): proto-oncogene tyrosine-protein kinase Src [K05704; EC 2.7.10.2]
  FN1 (100667853): fibronectin isoform X8 [K05717]
  ITGB1 (100664978): integrin beta-1 isoform X1 [K05719]
  PTK2 (100668436): LOW QUALITY PROTEIN: focal adhesion kinase 1 [K05725; EC 2.7.10.2]
  BCAR1 (100675124): LOW QUALITY PROTEIN: breast cancer anti-estrogen resistance protein 1 [K05726]
  WASF2 (100675212): wiskott-Aldrich syndrome protein family member 2 [K05748]
  WASF1 (100654554): wiskott-Aldrich syndrome protein family member 1 isoform X1 [K05753]
  ARPC5L (100666528): actin-related protein 2/3 complex subunit 5-like protein [K05754]
  ARPC5 (100670140): actin-related protein 2/3 complex subunit 5 [K05754]
  ARPC3 (100654357): actin-related protein 2/3 complex subunit 3 [K05756]
  ARPC1A (100660125): actin-related protein 2/3 complex subunit 1A [K05757]
  ARPC1B (100660412): LOW QUALITY PROTEIN: actin-related protein 2/3 complex subunit 1B [K05757]
  ARPC2 (100665290): actin-related protein 2/3 complex subunit 2 isoform X2 [K05758]
  PXN (100671127): paxillin isoform X5 [K05760]
  CTTN (100661591): src substrate cortactin isoform X1 [K06106]
  HCLS1 (100673682): hematopoietic lineage cell-specific protein isoform X1 [K06106]
  ILK (100666830): integrin-linked protein kinase isoform X1 [K06272; EC 2.7.11.1]
  CAV1 (100655995): caveolin-1 [K06278]
  SHC1 (100653766): SHC-transforming protein 1 isoform X2 [K06279]
  ITGA5 (100676951): integrin alpha-5 [K06484]
  RHOG (100676933): rho-related GTP-binding protein RhoG [K07863]
  GAB1 (100669213): GRB2-associated-binding protein 1 isoform X2 [K09593]
  ELMO1 (100677626): engulfment and cell motility protein 1 isoform X1 [K12366]
  CAV2 (100655716): caveolin-2 isoform X1 [K12958]
  CAV3 (100663316): LOW QUALITY PROTEIN: caveolin-3 [K12959]
  DOCK1 (100663543): dedicator of cytokinesis protein 1 [K13708]
  MAD2L2 (100661726): mitotic spindle assembly checkpoint protein MAD2B isoform X1 [K13728]
  ARHGAP10 (100661848): rho GTPase-activating protein 10 isoform X1 [K13736]
  SEPTIN1 (100657387): septin-1 [K13737]
  CD2AP (100675330): CD2-associated protein [K13738]
  ARHGEF26 (100669972): rho guanine nucleotide exchange factor 26 [K13744]
  SEPTIN3 (100657478): neuronal-specific septin-3 [K16938]
  SEPTIN9 (100665915): LOW QUALITY PROTEIN: septin-9 [K16938]
  SEPTIN12 (100668659): septin-12 isoform X1 [K16938]
  SEPTIN6 (100659358): LOW QUALITY PROTEIN: septin-6 [K16939]
  SEPTIN11 (100660586): septin-11 isoform X2 [K16939]
  SEPTIN8 (100673916): septin-8 isoform X1 [K16939]
  SEPTIN2 (100662241): septin-2 isoform X1 [K16942]
  ACTR2 (100668085): actin-related protein 2 [K17260]
  SHC3 (100659669): SHC-transforming protein 3 [K17448]
  SHC4 (100654827): SHC-transforming protein 4 [K17449]
  ACTR3B (100674901): actin-related protein 3B [K18584]
  ACTR3 (100677423): actin-related protein 3 [K18584]
  ELMO2 (100665325): engulfment and cell motility protein 2 isoform X1 [K18985]
  ELMO3 (100658883): engulfment and cell motility protein 3 [K19241]
  DNM2 (100660783): LOW QUALITY PROTEIN: dynamin-2 [K23484; EC 3.6.5.5]
  WASL (100661328): neural Wiskott-Aldrich syndrome protein [K23612]
  111747983: collagen alpha-1(I) chain-like [K23612]
  111751670: basic proline-rich protein-like [K23612]

This pathway is Bacterial invasion of epithelial cells - Loxodonta africana (African savanna elephant).
KEGG pathway lav05100
Class: Human Diseases > Infectious disease: bacterial
